IMP biosynthesis via de novo pathway in Priestia megaterium NBRC 15308 = ATCC 14581

Class: Purine metabolism. Proteins placed by automatic annotation (unreviewed entries).

Sub-pathway: IMP from 5-formamido-1-(5-phospho-D-ribosyl)imidazole-4-carboxamide
Step 1 of 1: IMP cyclohydrolase (EC 3.5.4.10); phosphoribosylaminoimidazolecarboxamide formyltransferase (EC 2.1.2.3). Genes: purH (BG04_2571, A0A0B6AZI6)
  IMP + H2O = 5-formamido-1-(5-phospho-D-ribosyl)imidazole-4-carboxamide [RHEA:18445]
  (6R)-10-formyltetrahydrofolate + 5-amino-1-(5-phospho-beta-D-ribosyl)imidazole-4-carboxamide = 5-formamido-1-(5-phospho-D-ribosyl)imidazole-4-carboxamide + (6S)-5,6,7,8-tetrahydrofolate [RHEA:22192]

Sub-pathway: N(1)-(5-phospho-D-ribosyl)glycinamide from 5-phospho-alpha-D-ribose 1-diphosphate
Step 1 of 2: amidophosphoribosyltransferase (EC 2.4.2.14). Genes: purF (BG04_2568, A0A0B6AVC2)
  5-phospho-beta-D-ribosylamine + L-glutamate + diphosphate = 5-phospho-alpha-D-ribose 1-diphosphate + L-glutamine + H2O [RHEA:14905]
Step 2 of 2: phosphoribosylamine--glycine ligase (EC 6.3.4.13). Genes: purD (BG04_2572, A0A0B6ACH9)
  5-phospho-beta-D-ribosylamine + glycine + ATP = N(1)-(5-phospho-beta-D-ribosyl)glycinamide + ADP + phosphate + H(+) [RHEA:17453]

Sub-pathway: N(2)-formyl-N(1)-(5-phospho-D-ribosyl)glycinamide from N(1)-(5-phospho-D-ribosyl)glycinamide (10-formyl THF route)
Step 1 of 1: phosphoribosylglycinamide formyltransferase 1 (EC 2.1.2.2). Genes: purN (BG04_2570, A0A0B6AN36)
  N(1)-(5-phospho-beta-D-ribosyl)glycinamide + (6R)-10-formyltetrahydrofolate = N(2)-formyl-N(1)-(5-phospho-beta-D-ribosyl)glycinamide + (6S)-5,6,7,8-tetrahydrofolate + H(+) [RHEA:15053]

Sub-pathway: 5-amino-1-(5-phospho-D-ribosyl)imidazole from N(2)-formyl-N(1)-(5-phospho-D-ribosyl)glycinamide
Step 1 of 2: phosphoribosylformylglycinamidine synthase (EC 6.3.5.3). Genes: purL (BG04_2567, A0A0B6APX6), purS (BG04_2565, A0A0B6AWB5)
  N(2)-formyl-N(1)-(5-phospho-beta-D-ribosyl)glycinamide + L-glutamine + ATP + H2O = 2-formamido-N(1)-(5-O-phospho-beta-D-ribosyl)acetamidine + L-glutamate + ADP + phosphate + H(+) [RHEA:17129]
Step 1 of 2: phosphoribosylformylglycinamidine synthase (EC 6.3.5.3); glutaminase (EC 3.5.1.2). Genes: purQ (BG04_2566, A0A0B6ALG0)
  N(2)-formyl-N(1)-(5-phospho-beta-D-ribosyl)glycinamide + L-glutamine + ATP + H2O = 2-formamido-N(1)-(5-O-phospho-beta-D-ribosyl)acetamidine + L-glutamate + ADP + phosphate + H(+) [RHEA:17129]
  L-glutamine + H2O = L-glutamate + NH4(+) [RHEA:15889]
Step 2 of 2: phosphoribosylformylglycinamidine cyclo-ligase (EC 6.3.3.1). Genes: purM (BG04_2569, A0A0B6AMB8)
  2-formamido-N(1)-(5-O-phospho-beta-D-ribosyl)acetamidine + ATP = 5-amino-1-(5-phospho-beta-D-ribosyl)imidazole + ADP + phosphate + H(+) [RHEA:23032]

Sub-pathway: 5-amino-1-(5-phospho-D-ribosyl)imidazole-4-carboxylate from 5-amino-1-(5-phospho-D-ribosyl)imidazole (N5-CAIR route)
Step 1 of 2: 5-(carboxyamino)imidazole ribonucleotide synthase (EC 6.3.4.18). Genes: purK (BG04_2562, A0A0B6AQK1)
  5-amino-1-(5-phospho-beta-D-ribosyl)imidazole + hydrogencarbonate + ATP = 5-carboxyamino-1-(5-phospho-D-ribosyl)imidazole + ADP + phosphate + 2 H(+) [RHEA:19317]
Step 2 of 2: 5-(carboxyamino)imidazole ribonucleotide mutase (EC 5.4.99.18). Genes: purE (BG04_2561, A0A0B6A9D3)
  5-carboxyamino-1-(5-phospho-D-ribosyl)imidazole + H(+) = 5-amino-1-(5-phospho-D-ribosyl)imidazole-4-carboxylate [RHEA:13193]

Sub-pathway: 5-amino-1-(5-phospho-D-ribosyl)imidazole-4-carboxamide from 5-amino-1-(5-phospho-D-ribosyl)imidazole-4-carboxylate
Step 1 of 2: phosphoribosylaminoimidazolesuccinocarboxamide synthase (EC 6.3.2.6). Genes: purC (BG04_2564, A0A0B6A9G4)
  5-amino-1-(5-phospho-D-ribosyl)imidazole-4-carboxylate + L-aspartate + ATP = (2S)-2-[5-amino-1-(5-phospho-beta-D-ribosyl)imidazole-4-carboxamido]succinate + ADP + phosphate + 2 H(+) [RHEA:22628]
Step 2 of 2: adenylosuccinate lyase (EC 4.3.2.2). Genes: purB (BG04_2563, A0A0B6ANR6)
  (2S)-2-[5-amino-1-(5-phospho-beta-D-ribosyl)imidazole-4-carboxamido]succinate = 5-amino-1-(5-phospho-beta-D-ribosyl)imidazole-4-carboxamide + fumarate [RHEA:23920]
  N(6)-(1,2-dicarboxyethyl)-AMP = fumarate + AMP [RHEA:16853]

Sub-pathway: formate from 10-formyl-5,6,7,8-tetrahydrofolate
Step 1 of 1: formyltetrahydrofolate deformylase (EC 3.5.1.10). Genes: purU (BG04_978, A0A0B6AW97)
  (6R)-10-formyltetrahydrofolate + H2O = (6S)-5,6,7,8-tetrahydrofolate + formate + H(+) [RHEA:19833]
